Organism: Amborella trichopoda
Source: MapMan bin assignment (PLAZA 5.0)

Genes assigned to this bin (1):
- ATR0661G539

MapMan bin: Cell wall organisation > lignin > monolignol biosynthesis > caffeic acid O-methyltransferase (COMT)
Identifier: 21.6.1.7
Parent bin: Cell wall organisation > lignin > monolignol biosynthesis
